L-lysine biosynthesis via DAP pathway in Kangiella koreensis DSM 16069

Class: Amino-acid biosynthesis. Proteins placed by automatic annotation (unreviewed entries).

Sub-pathway: (S)-tetrahydrodipicolinate from L-aspartate
Step 1 of 4: aspartate kinase (EC 2.7.2.4). Genes: Kkor_2143 (C7R7M0)
  L-aspartate + ATP = 4-phospho-L-aspartate + ADP [RHEA:23776]
Step 1 of 4: aspartate kinase (EC 2.7.2.4); homoserine dehydrogenase (EC 1.1.1.3). Genes: Kkor_1611 (C7RCN1)
  L-aspartate + ATP = 4-phospho-L-aspartate + ADP [RHEA:23776]
  L-homoserine + NADP(+) = L-aspartate 4-semialdehyde + NADPH + H(+) [RHEA:15761]
  L-homoserine + NAD(+) = L-aspartate 4-semialdehyde + NADH + H(+) [RHEA:15757]
Step 2 of 4: aspartate-semialdehyde dehydrogenase (EC 1.2.1.11). Genes: asd (Kkor_1487, C7RCA7)
  L-aspartate 4-semialdehyde + phosphate + NADP(+) = 4-phospho-L-aspartate + NADPH + H(+) [RHEA:24284]
Step 3 of 4: 4-hydroxy-tetrahydrodipicolinate synthase (EC 4.3.3.7). Genes: dapA (Kkor_1627, C7RCP7)
  L-aspartate 4-semialdehyde + pyruvate = (2S,4S)-4-hydroxy-2,3,4,5-tetrahydrodipicolinate + H2O + H(+) [RHEA:34171]
Step 4 of 4: 4-hydroxy-tetrahydrodipicolinate reductase (EC 1.17.1.8). Genes: dapB (Kkor_2387, C7R906)
  (S)-2,3,4,5-tetrahydrodipicolinate + NAD(+) + H2O = (2S,4S)-4-hydroxy-2,3,4,5-tetrahydrodipicolinate + NADH + H(+) [RHEA:35323]
  (S)-2,3,4,5-tetrahydrodipicolinate + NADP(+) + H2O = (2S,4S)-4-hydroxy-2,3,4,5-tetrahydrodipicolinate + NADPH + H(+) [RHEA:35331]

Sub-pathway: LL-2,6-diaminopimelate from (S)-tetrahydrodipicolinate (succinylase route)
Step 1 of 3: 2,3,4,5-tetrahydropyridine-2,6-dicarboxylate N-succinyltransferase (EC 2.3.1.117). Genes: dapD (Kkor_1922, C7R6A4)
  (S)-2,3,4,5-tetrahydrodipicolinate + succinyl-CoA + H2O = (S)-2-succinylamino-6-oxoheptanedioate + CoA [RHEA:17325]
Step 3 of 3: succinyl-diaminopimelate desuccinylase (EC 3.5.1.18). Genes: dapE (Kkor_1869, C7R5V7), dapE (Kkor_1924, C7R6A6)
  N-succinyl-(2S,6S)-2,6-diaminopimelate + H2O = (2S,6S)-2,6-diaminopimelate + succinate [RHEA:22608]

Sub-pathway: DL-2,6-diaminopimelate from LL-2,6-diaminopimelate
Step 1 of 1: diaminopimelate epimerase (EC 5.1.1.7). Genes: dapF (Kkor_0175, C7R6T0)
  (2S,6S)-2,6-diaminopimelate = meso-2,6-diaminopimelate [RHEA:15393]

Not placed at a step:
Other members. Genes: Kkor_1828 (C7R5R6)
